# Carbohydrate metabolism > plastidial glycolysis > ATP-dependent phosphofructokinase

Organism: Trifolium pratense
Source: MapMan bin assignment (PLAZA 5.0)

Genes assigned to this bin (2):
- TPR.G14617
- TPR.G29975

Identifier: 3.12.1
Parent bin: Carbohydrate metabolism > plastidial glycolysis
